# Carbon fixation in photosynthetic organisms - Ottowia oryzae
KEGG pathway otk00710
Organism: Ottowia oryzae (Prokaryotes > Bacteria > Betaproteobacteria > Ottowia)
Projected from a reference pathway through KEGG orthologs, so not all of it need apply to this organism.
Class: Metabolism > Energy metabolism

CAM (Crassulacean acid metabolism), dark (module M00168, complete in this genome)
(1) Phosphoenolpyruvate + CO2 => Oxaloacetate. Orthophosphate + Oxaloacetate <=> H2O + Phosphoenolpyruvate + CO2 (R00345, EC 4.1.1.31). Catalysed by phosphoenolpyruvate carboxylase: C6570_12930.
(2) Oxaloacetate => (S)-Malate. (S)-Malate + NAD+ <=> Oxaloacetate + NADH + H+ (R00342, EC 1.1.1.37). Catalysed by malate dehydrogenase: C6570_08485.

Reductive pentose phosphate cycle (Calvin cycle) (module M00165, partly present)
(1) CO2 + D-Ribulose 1,5-bisphosphate => 3-Phospho-D-glycerate. Reaction R00024. No gene is listed for this step.
(2) 3-Phospho-D-glycerate => 3-Phospho-D-glyceroyl phosphate. ATP + 3-Phospho-D-glycerate <=> ADP + 3-Phospho-D-glyceroyl phosphate (R01512, EC 2.7.2.3). Catalysed by phosphoglycerate kinase: pgk (C6570_04555).
(3) 3-Phospho-D-glyceroyl phosphate => D-Glyceraldehyde 3-phosphate. D-Glyceraldehyde 3-phosphate + Orthophosphate + NAD+ <=> 3-Phospho-D-glyceroyl phosphate + NADH + H+ (R01061, EC 1.2.1.12). Catalysed by glyceraldehyde 3-phosphate dehydrogenase (phosphorylating): gap (C6570_03790).
(4) D-Glyceraldehyde 3-phosphate <=> Glycerone phosphate (R01015, EC 5.3.1.1). Catalysed by triosephosphate isomerase (TIM): C6570_09525.
(5) D-Glyceraldehyde 3-phosphate + Glycerone phosphate => D-Fructose 1,6-bisphosphate. D-Fructose 1,6-bisphosphate <=> Glycerone phosphate + D-Glyceraldehyde 3-phosphate (R01068, EC 4.1.2.13). Catalysed by fructose-bisphosphate aldolase, class I: C6570_04590.
(6) D-Fructose 1,6-bisphosphate => D-Fructose 6-phosphate. D-Fructose 1,6-bisphosphate + H2O <=> D-Fructose 6-phosphate + Orthophosphate (R00762, EC 3.1.3.11). Catalysed by fructose-1,6-bisphosphatase I: C6570_09180.
(7) D-Fructose 6-phosphate + D-Glyceraldehyde 3-phosphate <=> D-Erythrose 4-phosphate + D-Xylulose 5-phosphate (R01067, EC 2.2.1.1). Catalysed by transketolase: tkt (C6570_03795).
(8) D-Erythrose 4-phosphate + Glycerone phosphate => Sedoheptulose 1,7-bisphosphate. Sedoheptulose 1,7-bisphosphate <=> Glycerone phosphate + D-Erythrose 4-phosphate (R01829, EC 4.1.2.13). Catalysed by fructose-bisphosphate aldolase, class I: C6570_04590.
(9) From the product of step 7: D-Erythrose 4-phosphate + D-Fructose 6-phosphate => Sedoheptulose 7-phosphate + D-Glyceraldehyde 3-phosphate. Sedoheptulose 7-phosphate + D-Glyceraldehyde 3-phosphate <=> D-Erythrose 4-phosphate + D-Fructose 6-phosphate (R08575, EC 2.2.1.2). Catalysed by transaldolase: tal (C6570_07140).
(10) From the product of step 8: Sedoheptulose 1,7-bisphosphate => Sedoheptulose 7-phosphate. Reaction R01845. No gene is listed for this step.
(11) Sedoheptulose 7-phosphate + D-Glyceraldehyde 3-phosphate <=> D-Ribose 5-phosphate + D-Xylulose 5-phosphate (R01641, EC 2.2.1.1). Catalysed by transketolase: tkt.
(12) D-Ribose 5-phosphate <=> D-Ribulose 5-phosphate (R01056, EC 5.3.1.6). Catalysed by ribose 5-phosphate isomerase A: C6570_12285.
(13) From the product of step 11: D-Xylulose 5-phosphate => D-Ribulose 5-phosphate. D-Ribulose 5-phosphate <=> D-Xylulose 5-phosphate (R01529, EC 5.1.3.1). Catalysed by ribulose-phosphate 3-epimerase: rpe (C6570_01710).
(14) D-Ribulose 5-phosphate => D-Ribulose 1,5-bisphosphate. Reaction R01523. No gene is listed for this step.

Further reactions
(S)-Malate <=> Pyruvate + CO2. (S)-Malate + NADP+ <=> Pyruvate + CO2 + NADPH + H+ (R00216, EC 1.1.1.40). Catalysed by malate dehydrogenase (oxaloacetate-decarboxylating)(NADP+): C6570_03500, C6570_06530.

Modules complete in this genome
CAM (Crassulacean acid metabolism), dark (M00168)
